# Protein homeostasis > ubiquitin-proteasome system > N-degron pathways > Pro/N-degron pathway > GID ubiquitination complex > ubiquitin-conjugating component GID3

Organism: Triticum turgidum
Source: MapMan bin assignment (PLAZA 5.0)

Genes assigned to this bin (6):
TRITD1Av1G087180, TRITD1Bv1G087830, TRITD4Av1G206090, TRITD4Av1G226680, TRITD4Bv1G180150, TRITD5Bv1G252460

Identifier: 19.2.1.3.1.3
Parent bin: Protein homeostasis > ubiquitin-proteasome system > N-degron pathways > Pro/N-degron pathway > GID ubiquitination complex
